Organism: Trifolium pratense
Source: MapMan bin assignment (PLAZA 5.0)

Genes assigned to this bin (2):
- TPR.G10069
- TPR.G3368

MapMan bin: Cell cycle organisation > cell cycle control > cyclin-dependent regulation > cyclin-dependent protein kinase complex > catalytic component CDKB
Identifier: 13.1.1.2.2
Parent bin: Cell cycle organisation > cell cycle control > cyclin-dependent regulation > cyclin-dependent protein kinase complex
